nucleoside and nucleotide degradation (archaea) in Hapterophycus canaliculatus
Subsystem of phaeogem Hapterophycus canaliculatus MALE, a genome-scale metabolic model of Hapterophycus canaliculatus. It holds 5 reactions and 22 genes.

- adenosine + phosphate ⇌ adenine + α-D-ribose-1-phosphate in the cytosol. Adenosine:orthophosphate ribosyltransferase, encoded by H_canaliculatus_M_contigs70233_1_1.
- phosphate + guanosine ⇌ guanine + α-D-ribose-1-phosphate in the cytosol. guanosine:orthophosphate ribosyltransferase, encoded by H_canaliculatus_M_contigs70233_1_1.
- phosphate + uridine ⇌ α-D-ribose-1-phosphate + uracil in the cytosol. Uridine:orthophosphate ribosyltransferase, encoded by H_canaliculatus_M_contigs2639_2_1.
- cytidine + ATP → CMP + ADP + H+ in the cytosol. uridine kinase, encoded by (H_canaliculatus_M_contigs26327_1_1) or (H_canaliculatus_M_contigs17133_1_1 and H_canaliculatus_M_contigs16587_1_1) or (H_canaliculatus_M_contigs14250_1_1) or (H_canaliculatus_M_contigs639_1_3) or (H_canaliculatus_M_contigs73778_1_1) or (H_canaliculatus_M_contigs39760_1_1) or (H_canaliculatus_M_contigs5008_2_1 and H_canaliculatus_M_contigs67345_1_1) or (H_canaliculatus_M_contigs49961_1_1 and H_canaliculatus_M_contigs12592_1_1) or (H_canaliculatus_M_contigs15423_1_1) or (H_canaliculatus_M_contigs16402_1_1) or (H_canaliculatus_M_contigs15423_1_1 and H_canaliculatus_M_contigs639_1_3) or (H_canaliculatus_M_contigs49961_1_1 and H_canaliculatus_M_contigs12592_1_1 and H_canaliculatus_M_contigs39760_1_1) or (H_canaliculatus_M_contigs5644_1_1 and H_canaliculatus_M_contigs5644_2_1) or (H_canaliculatus_M_contigs17133_1_1 and H_canaliculatus_M_contigs20217_1_1 and H_canaliculatus_M_contigs16587_1_1) or (H_canaliculatus_M_contigs15421_2_2 and H_canaliculatus_M_contigs14349_1_1) or (H_canaliculatus_M_contigs16587_1_1) or (H_canaliculatus_M_contigs5644_2_1) or (H_canaliculatus_M_contigs47903_1_1).
- D-ribulose-1,5-bisphosphate + CO2 + H2O → 2 3-phospho-D-glycerate + 2 H+ in the cytosol. D-Ribulose 1,5-bisphosphate carboxy-lyase (dimerizing), encoded by H_canaliculatus_M_contigs1_1_1.